TRNA-queuosine biosynthesis in Rhodomicrobium udaipurense

Class: tRNA modification. Proteins placed by automatic annotation (unreviewed entries).

Member: preQ1 synthase (EC 1.7.1.13). Genes: queF (JDN41_05870, A0A8I1GEJ5)
  7-aminomethyl-7-carbaguanine + 2 NADP(+) = 7-cyano-7-carbaguanine + 2 NADPH + 3 H(+) [RHEA:13409]
Member: tRNA-guanosine(34) preQ1 transglycosylase (EC 2.4.2.29). Genes: tgt (JDN41_09370, A0A8I1GGY7)
  7-aminomethyl-7-carbaguanine + guanosine(34) in tRNA = 7-aminomethyl-7-carbaguanosine(34) in tRNA + guanine [RHEA:24104]
Member: S-adenosylmethionine:tRNA ribosyltransferase-isomerase (EC 2.4.99.17). Genes: queA (JDN41_09365, A0A8I1GHU1)
  7-aminomethyl-7-carbaguanosine(34) in tRNA + S-adenosyl-L-methionine = epoxyqueuosine(34) in tRNA + adenine + L-methionine + 2 H(+) [RHEA:32155]
Member: epoxyqueuosine reductase (EC 1.17.99.6). Genes: queG (JDN41_16325, A0A8I1GJS6)
  epoxyqueuosine(34) in tRNA + AH2 = queuosine(34) in tRNA + A + H2O [RHEA:32159]
